# Glycine, serine and threonine metabolism - Symphalangus syndactylus (siamang)
KEGG pathway ssyn00260
Organism: Symphalangus syndactylus (siamang) (Eukaryotes > Animals > Mammals > Primates)
The steps and any description are KEGG's general ones. This genome's genes are matched to them by orthology.
Class: Metabolism > Amino acid metabolism

## Serine biosynthesis, glycerate-3P => serine (module M00020, complete in this genome)
(1) 3-Phospho-D-glycerate <=> 3-Phosphonooxypyruvate. 3-Phospho-D-glycerate + NAD+ <=> 3-Phosphonooxypyruvate + NADH + H+ (R01513, EC 1.1.1.95). Catalysed by D-3-phosphoglycerate dehydrogenase / 2-oxoglutarate reductase: PHGDH (134733878).
(2) 3-Phosphonooxypyruvate <=> O-Phospho-L-serine. O-Phospho-L-serine + 2-Oxoglutarate <=> 3-Phosphonooxypyruvate + L-Glutamate (R04173, EC 2.6.1.52). Catalysed by phosphoserine aminotransferase: PSAT1 (129479293), 134732835.
(3) O-Phospho-L-serine => L-Serine. O-Phospho-L-serine + H2O <=> L-Serine + Orthophosphate (R00582, EC 3.1.3.3). Catalysed by phosphoserine phosphatase: PSPH (129489898).

## Betaine biosynthesis, choline => betaine (module M00555, complete in this genome)
(1) Choline => Betaine aldehyde. Choline + Acceptor <=> Betaine aldehyde + Reduced acceptor (R01025, EC 1.1.99.1). Catalysed by choline dehydrogenase: CHDH (129480011).
(2) Betaine aldehyde => Betaine. Betaine aldehyde + NAD+ + H2O <=> Betaine + NADH + 2 H+ (R02565, EC 1.2.1.8). Catalysed by aldehyde dehydrogenase family 7 member A1: ALDH7A1 (129493236). Alternatively: Betaine aldehyde + NADP+ + H2O <=> Betaine + NADPH + 2 H+ (R02566, EC 1.2.1.8). Catalysed by aldehyde dehydrogenase family 7 member A1: ALDH7A1.

## Glycine cleavage system (module M00621, complete in this genome)
(1) Glycine + Lipoylprotein <=> [Protein]-S8-aminomethyldihydrolipoyllysine + CO2 (R03425, EC 1.4.4.2). Catalysed by glycine cleavage system P protein (glycine dehydrogenase): GLDC (129490402).
(2) [Protein]-S8-aminomethyldihydrolipoyllysine + Tetrahydrofolate <=> Dihydrolipoylprotein + 5,10-Methylenetetrahydrofolate + Ammonia (R04125, EC 2.1.2.10). Catalysed by glycine cleavage system T protein (aminomethyltransferase): AMT (129481933).
(3) Dihydrolipoylprotein => Lipoylprotein. Dihydrolipoylprotein + NAD+ <=> Lipoylprotein + NADH + H+ (R03815, EC 1.8.1.4). Catalysed by dihydrolipoyl dehydrogenase: DLD (129484887).
(4) From the substrate of step 2: Glycine + Tetrahydrofolate => Ammonia + 5,10-Methylenetetrahydrofolate. Glycine + Tetrahydrofolate + NAD+ <=> 5,10-Methylenetetrahydrofolate + Ammonia + CO2 + NADH + H+ (R01221, EC 1.4.1.27). Catalysed by glycine cleavage system P protein (glycine dehydrogenase): GLDC; dihydrolipoyl dehydrogenase: DLD; glycine cleavage system T protein (aminomethyltransferase): AMT; glycine cleavage system H protein: 129490456, GCSH (129493469).

## Betaine metabolism, animals, betaine => glycine (module M00974, complete in this genome)
(1) Betaine => N,N-Dimethylglycine. Betaine + L-Homocysteine <=> N,N-Dimethylglycine + L-Methionine (R02821, EC 2.1.1.5). Catalysed by betaine-homocysteine S-methyltransferase: BHMT (129493055).
(2) N,N-Dimethylglycine => Sarcosine. N,N-Dimethylglycine + Tetrahydrofolate + Electron-transferring flavoprotein <=> Sarcosine + 5,10-Methylenetetrahydrofolate + Reduced electron-transferring flavoprotein (R01565, EC 1.5.8.4). Catalysed by dimethylglycine dehydrogenase: DMGDH (129493054).
(3) Sarcosine => Glycine. Sarcosine + Tetrahydrofolate + Electron-transferring flavoprotein <=> Glycine + 5,10-Methylenetetrahydrofolate + Reduced electron-transferring flavoprotein (R00611, EC 1.5.8.3). Catalysed by sarcosine dehydrogenase: SARDH (129478713).

## Cysteine biosynthesis, homocysteine + serine => cysteine (module M00338, complete in this genome)
(1) L-Serine + L-Homocysteine => L-Cystathionine. L-Serine + L-Homocysteine <=> L-Cystathionine + H2O (R01290, EC 4.2.1.22). Catalysed by cystathionine beta-synthase: CBS (129483030).
(2) L-Cystathionine <=> L-Cysteine. L-Cystathionine + H2O <=> L-Cysteine + Ammonia + 2-Oxobutanoate (R01001, EC 4.4.1.1). Catalysed by cystathionine gamma-lyase: CTH (134734050).

## Creatine pathway (module M00047, complete in this genome)
(1) L-Arginine => Guanidinoacetate. L-Arginine + Glycine <=> L-Ornithine + Guanidinoacetate (R00565, EC 2.1.4.1). Catalysed by glycine amidinotransferase: GATM (129482723).
(2) Guanidinoacetate => Creatine. S-Adenosyl-L-methionine + Guanidinoacetate <=> S-Adenosyl-L-homocysteine + Creatine (R01883, EC 2.1.1.2). Catalysed by guanidinoacetate N-methyltransferase: GAMT (129465761).
(3) Creatine => Phosphocreatine. ATP + Creatine <=> ADP + Phosphocreatine (R01881, EC 2.7.3.2). Catalysed by creatine kinase: CKMT1B (129481714), 129481716, CKB (129487406), CKMT2 (129492848); creatine kinase M-type: CKM (129466256).
(4) Phosphocreatine => Creatinine. Phosphocreatine <=> Creatinine + Orthophosphate (R07420). Non-enzymatic.

## Further reactions
  Sarcosine => Glycine. Sarcosine + H2O + Oxygen <=> Glycine + Formaldehyde + Hydrogen peroxide (R00610, EC 1.5.3.1). Catalysed by sarcosine oxidase / L-pipecolate oxidase: PIPOX (129469785).
  Glycine <=> L-Serine. 5,10-Methylenetetrahydrofolate + Glycine + H2O <=> Tetrahydrofolate + L-Serine (R00945, EC 2.1.2.1). Catalysed by glycine hydroxymethyltransferase: SHMT1 (129462229), SHMT2 (129466042).
  L-Serine => Pyruvate. L-Serine <=> Pyruvate + Ammonia (R00220, EC 4.3.1.17, 4.3.1.19). Catalysed by L-serine/L-threonine ammonia-lyase: SDSL (129460470), SDS (129460471).
  Glycine => Glyoxylate. Glycine + H2O + Oxygen <=> Glyoxylate + Ammonia + Hydrogen peroxide (R00366, EC 1.4.3.3). Catalysed by D-amino-acid oxidase: DAO (129460580).
  Glycine <=> Sarcosine. S-Adenosyl-L-methionine + Glycine <=> S-Adenosyl-L-homocysteine + Sarcosine (R00367, EC 2.1.1.20). Catalysed by glycine N-methyltransferase: GNMT (129473062).
  Glycine <=> L-2-Amino-3-oxobutanoic acid. Acetyl-CoA + Glycine <=> CoA + L-2-Amino-3-oxobutanoic acid (R00371, EC 2.3.1.29). Catalysed by glycine C-acetyltransferase: GCAT (129467351), 129489212.
  Aminoacetone => Methylglyoxal. Aminoacetone + H2O + Oxygen <=> Methylglyoxal + Ammonia + Hydrogen peroxide (R02529, EC 1.4.3.21, 1.4.3.4). Catalysed by monoamine oxidase: MAOA (129475850), MAOB (129476060); primary-amine oxidase: AOC3 (129469380), AOC2 (129469381), 129469654.
  Glycine <=> Glyoxylate. Glycine + 2-Oxoglutarate <=> Glyoxylate + L-Glutamate (R00372, EC 2.6.1.44). Catalysed by alanine-glyoxylate transaminase / (R)-3-amino-2-methylpropionate-pyruvate transaminase: AGXT2 (129464566); alanine-glyoxylate transaminase / serine-glyoxylate transaminase / serine-pyruvate transaminase: AGXT (129487290).
  Glycine => 5-Aminolevulinate. Succinyl-CoA + Glycine <=> 5-Aminolevulinate + CoA + CO2 (R00830, EC 2.3.1.37). Catalysed by 5-aminolevulinate synthase: ALAS2 (129475541), ALAS1 (129480719).
  L-Threonine => 2-Oxobutanoate. L-Threonine <=> 2-Oxobutanoate + Ammonia (R00996, EC 4.3.1.19). Catalysed by L-serine/L-threonine ammonia-lyase: SDSL, SDS.
  L-Threonine => L-2-Amino-3-oxobutanoic acid. L-Threonine + NAD+ <=> L-2-Amino-3-oxobutanoic acid + NADH + H+ (R01465, EC 1.1.1.103). Catalysed by threonine 3-dehydrogenase: 129487500.
  L-Serine <=> Hydroxypyruvate. L-Serine + Pyruvate <=> Hydroxypyruvate + L-Alanine (R00585, EC 2.6.1.51). Catalysed by alanine-glyoxylate transaminase / serine-glyoxylate transaminase / serine-pyruvate transaminase: AGXT.
  L-Serine <=> Glycine. L-Serine + Glyoxylate <=> Hydroxypyruvate + Glycine (R00588, EC 2.6.1.45). Catalysed by alanine-glyoxylate transaminase / serine-glyoxylate transaminase / serine-pyruvate transaminase: AGXT.
  L-Serine <=> D-Serine (R00589, EC 5.1.1.18). Catalysed by serine racemase: SRR (129470548).
  L-Serine => L-Cysteine. L-Serine + Hydrogen sulfide <=> L-Cysteine + H2O (R00891, EC 4.2.1.22). Catalysed by cystathionine beta-synthase: CBS.
  D-Glycerate <=> Hydroxypyruvate. D-Glycerate + NAD+ <=> Hydroxypyruvate + NADH + H+ (R01388, EC 1.1.1.81). Catalysed by glyoxylate/hydroxypyruvate reductase: GRHPR (129490156).
  D-Glycerate <=> Hydroxypyruvate. D-Glycerate + NADP+ <=> Hydroxypyruvate + NADPH + H+ (R01392, EC 1.1.1.79, 1.1.1.81). Catalysed by glyoxylate/hydroxypyruvate reductase: GRHPR.
  D-Glycerate => 2-Phospho-D-glycerate. D-Glycerate + ATP <=> 2-Phospho-D-glycerate + ADP (R08572, EC 2.7.1.165). Catalysed by glycerate 2-kinase: GLYCTK (129480683).
  2-Phospho-D-glycerate <=> 3-Phospho-D-glycerate (R01518, EC 5.4.2.11). Catalysed by 2,3-bisphosphoglycerate-dependent phosphoglycerate mutase: PGAM1 (129468235), 129485233, PGAM2 (129489975), 129490429; bisphosphoglycerate/phosphoglycerate mutase: BPGM (129485029).

## Modules complete in this genome
  Serine biosynthesis, glycerate-3P => serine (M00020)
  Cysteine biosynthesis, homocysteine + serine => cysteine (M00338)
  Creatine pathway (M00047)
  Betaine biosynthesis, choline => betaine (M00555)
  Glycine cleavage system (M00621)
  Betaine metabolism, animals, betaine => glycine (M00974)
